Redox homeostasis > reactive carbonyl scavenging
Cucumis sativus, MapMan bin assignment (MapMan store resource 536)

Identifier: 10.7
Parent bin: Redox homeostasis
Child terms with annotated genes: Redox homeostasis > reactive carbonyl scavenging > oxylipin carbonyl degradation (4)

Redox homeostasis > reactive carbonyl scavenging > oxylipin carbonyl degradation (4):
- csav3_5g031580
- csav3_5g037230
- csav3_7g026280
- csav3_7g026290
